Lysosome - Psychroflexus sp. ALD_RP9
KEGG pathway psyd04142
Organism: Psychroflexus sp. ALD_RP9 (Prokaryotes > Bacteria > Bacteroidota > Psychroflexus)
Projected from a reference pathway through KEGG orthologs, so not all of it need apply to this organism.
Only part of this genome's gene assignments is listed here.
Class: Cellular Processes > Transport and catabolism

Lysosomes are membrane-delimited organelles in animal cells serving as the cell's main digestive compartment to which all sorts of macromolecules are delivered for degradation. They contain more than 40 hydrolases in an acidic environment (pH of about 5). After synthesis in the ER, lysosomal enzymes are decorated with mannose-6-phosphate residues, which are recognized by mannose-6-phosphate receptors in the trans-Golgi network. They are packaged into clathrin-coated vesicles and are transported to late endosomes. Substances for digestion are acquired by the lysosomes via a series of processes including endocytosis, phagocytosis, and autophagy.

Genes:
IMZ30_05905: glycoside hydrolase family 30 protein [K01201; EC 3.2.1.45]
